# Redox homeostasis > enzymatic reactive oxygen scavenging > superoxide dismutase activities > copper chaperone (CCS)

Organism: Oryza brachyantha
Source: MapMan bin assignment (PLAZA 5.0)

Genes assigned to this bin (1):
- OB04G29340

Identifier: 10.2.1.4
Parent bin: Redox homeostasis > enzymatic reactive oxygen scavenging > superoxide dismutase activities
